Dimethylallyl diphosphate biosynthesis in Mycobacterium avium subsp. hominissuis

Class: Isoprenoid biosynthesis. Proteins placed by automatic annotation (unreviewed entries).

Sub-pathway: dimethylallyl diphosphate from (2E)-4-hydroxy-3-methylbutenyl diphosphate
Step 1 of 1: 4-hydroxy-3-methylbut-2-enyl diphosphate reductase (EC 1.17.7.4). Genes: ispH (DFS55_19230, A0A2A3LC90)
  isopentenyl diphosphate + 2 oxidized [2Fe-2S]-[ferredoxin] + H2O = (2E)-4-hydroxy-3-methylbut-2-enyl diphosphate + 2 reduced [2Fe-2S]-[ferredoxin] + 2 H(+) [RHEA:24488]
  dimethylallyl diphosphate + 2 oxidized [2Fe-2S]-[ferredoxin] + H2O = (2E)-4-hydroxy-3-methylbut-2-enyl diphosphate + 2 reduced [2Fe-2S]-[ferredoxin] + 2 H(+) [RHEA:24825]
